# Chromatin organisation > nucleosome remodeling > SWI/SNF chromatin remodeling complexes > BAF-type modules > component BRD

Organism: Glycine max
Source: MapMan bin assignment (MapMan store resource 533)

Genes assigned to this bin (8):
glyma.13g066200, LOC100783010, LOC100792844, LOC100793896, LOC100799455, LOC100799986, LOC100811115, LOC102669285

Identifier: 12.4.1.2.2
Parent bin: Chromatin organisation > nucleosome remodeling > SWI/SNF chromatin remodeling complexes > BAF-type modules
